Pinene, camphor and geraniol degradation - Candidatus Rhabdochlamydia oedothoracis
KEGG pathway rhaw00907
Organism: Candidatus Rhabdochlamydia oedothoracis (Prokaryotes > Bacteria > Chlamydiota > Rhabdochlamydia)
The steps and any description are KEGG's general ones. This genome's genes are matched to them by orthology.
Class: Metabolism > Metabolism of terpenoids and polyketides

Genes:
* RHABOEDO_001590: hypothetical protein
